L-leucine biosynthesis in Phorcysia thermohydrogeniphila

Class: Amino-acid biosynthesis. Proteins placed by automatic annotation (unreviewed entries).

Sub-pathway: L-leucine from 3-methyl-2-oxobutanoate
Step 1 of 4: 2-isopropylmalate synthase (EC 2.3.3.13). Genes: leuA (CLV27_1656, A0A4R1G741)
  3-methyl-2-oxobutanoate + acetyl-CoA + H2O = (2S)-2-isopropylmalate + CoA + H(+) [RHEA:21524]
Step 2 of 4: 3-isopropylmalate dehydratase (EC 4.2.1.33). Genes: leuC (CLV27_1285, A0A4R1G8M5), leuD (CLV27_1467, A0A4R1GCI1)
  (2R,3S)-3-isopropylmalate = (2S)-2-isopropylmalate [RHEA:32287]
Step 3 of 4: 3-isopropylmalate dehydrogenase (EC 1.1.1.85). Genes: leuB (CLV27_1468, A0A4R1G9W4)
  (2R,3S)-3-isopropylmalate + NAD(+) = 4-methyl-2-oxopentanoate + CO2 + NADH [RHEA:32271]
Step 4 of 4: branched-chain-amino-acid transaminase (EC 2.6.1.42). Genes: ilvE (CLV27_0671, A0A4R1GF33)
  L-leucine + 2-oxoglutarate = 4-methyl-2-oxopentanoate + L-glutamate [RHEA:18321]
  L-valine + 2-oxoglutarate = 3-methyl-2-oxobutanoate + L-glutamate [RHEA:24813]
  L-isoleucine + 2-oxoglutarate = (S)-3-methyl-2-oxopentanoate + L-glutamate [RHEA:24801]
